Receptor: ADCYAP1R1
Organism: Gallus gallus

Ligands in cell-cell communication lists:
- ADCYAP1 (Glucagon family neuropeptides): listed by ConnectomeDB2025; inferred from the human pair; PMID 10100920, 10583729, 11931347, 12429744, 16930633, 8146174, 8253796, 8703026
- VIP (VIP peptides): listed by ConnectomeDB2025; inferred from the human pair; PMID 10583729, 8146174